# Long-term depression - Nannospalax galili (Upper Galilee mountains blind mole rat)
KEGG pathway ngi04730
Organism: Nannospalax galili (Upper Galilee mountains blind mole rat) (Eukaryotes > Animals > Mammals > Rodents)
The steps and any description are KEGG's general ones. This genome's genes are matched to them by orthology.
Class: Organismal Systems > Nervous system

Interactions and regulation (reference wiring, genes placed by orthology)
- Nos1 is linked to Gucy1a2 group (Gucy1a2, Gucy1a1, Gucy1b1, 103727194 [GUCY1B]) and Hras/Kras/Nras via Nitric oxide.
- Hras/Kras/Nras activates Braf/Raf1/Araf.
- Braf/Raf1/Araf activates Map2k1/Map2k2.
- Map2k1/Map2k2 activates Mapk3/Mapk1.
- Mapk3/Mapk1 activates Pla2g4a group (Pla2g4a, Pla2g4c, Pla2g4b, Pla2g4e, Pla2g4d, Pla2g4f).
- Pla2g4a group is linked to Prkca/Prkcb/Prkcg via Arachidonate.
- Prkca/Prkcb/Prkcg is linked to Cacna1a via Calcium cation.
- Cacna1a is linked to Calcium cation via Prkca/Prkcb/Prkcg.
- Gucy1a2 group is linked to Prkg1/Prkg2 via 3',5'-Cyclic GMP.
- Prkg1/Prkg2 activates Ppp1r17.
- Ppp1r17 inhibits Ppp2r1b group (Ppp2r1b, Ppp2r1a, Ppp2ca, Ppp2cb).
- Ppp2r1b group inhibits Map2k1/Map2k2, Mapk3/Mapk1 and Prkca/Prkcb/Prkcg.
- Grid2 is linked to L-Glutamate (relation type not given).
- Grm1 is linked to L-Glutamate (relation type not given).
- Grm1 activates Gna12 group (Gna12, Gnao1, Gnaz, Gnai1, Gnai3, Gnai2, Gnas, Gna13, 103724646 [GNAI], 103741466 [GNAS]) and Gnaq/Gna11.
- Gnaq/Gna11 activates Plcb1/Plcb3/Plcb2.
- Plcb1/Plcb3/Plcb2 is linked to Prkca/Prkcb/Prkcg via Diacylglycerol.
- Plcb1/Plcb3/Plcb2 is linked to Itpr1/Itpr3 via D-myo-Inositol 1,4,5-trisphosphate.
- Gna12 group activates Pla2g4a group.
- Gria1/Gria2/Gria3 is linked to L-Glutamate (relation type not given).
- Gria1/Gria2/Gria3 activates Lyn.
- Lyn activates Prkca/Prkcb/Prkcg.
- Ryr1 is linked to Calcium cation and Cacna1a via Prkca/Prkcb/Prkcg.
- Crh activates Crhr1.
- Crhr1 activates Gna12 group.
- Igf1 activates Igf1r.
- Igf1r activates Gna12 group.

Genes
- Prkca (103742202): protein kinase C alpha [K02677; EC 2.7.11.13]
- Hras (103751075): HRas proto-oncogene, GTPase [K02833]
- Ppp2r1b (103733889): protein phosphatase 2 scaffold subunit Abeta [K03456]
- Ppp2r1a (103745507): protein phosphatase 2 scaffold subunit Aalpha [K03456]
- Cacna1a (103751913): calcium voltage-gated channel subunit alpha1 A [K04344]
- Gna12 (103748670): G protein subunit alpha 12 [K04346]
- Braf (103726107): B-Raf proto-oncogene, serine/threonine kinase [K04365; EC 2.7.11.1]
- Raf1 (103751450): Raf-1 proto-oncogene, serine/threonine kinase [K04366; EC 2.7.11.1]
- Map2k1 (103736801): mitogen-activated protein kinase kinase 1 [K04368; EC 2.7.12.2]
- Map2k2 (103737276): mitogen-activated protein kinase kinase 2 [K04369; EC 2.7.12.2]
- Mapk3 (103726390): mitogen-activated protein kinase 3 [K04371; EC 2.7.11.24]
- Mapk1 (103741442): mitogen-activated protein kinase 1 [K04371; EC 2.7.11.24]
- Ppp2ca (103729809): protein phosphatase 2 catalytic subunit alpha [K04382; EC 3.1.3.16]
- Ppp2cb (103743584): protein phosphatase 2 catalytic subunit beta [K04382; EC 3.1.3.16]
- Gnao1 (103749858): G protein subunit alpha o1 [K04534]
- Gnaz (103734697): guanine nucleotide-binding protein G(z) subunit alpha [K04535]
- Crhr1 (103724769): corticotropin releasing hormone receptor 1 [K04578]
- Grm1 (103737030): glutamate metabotropic receptor 1 [K04603]
- 103724646: guanine nucleotide-binding protein G(i) subunit alpha-2-like [K04630]
- Gnai1 (103732220): G protein subunit alpha i1 [K04630]
- Gnai3 (103747835): G protein subunit alpha i3 [K04630]
- Gnai2 (103750163): G protein subunit alpha i2 [K04630]
- 103741466: neuroendocrine secretory protein 55 [K04632]
- Gnas (103741475): GNAS complex locus [K04632]
- Gnaq (103734421): guanine nucleotide-binding protein G(q) subunit alpha [K04634]
- Gna11 (103737243): G protein subunit alpha 11 [K04635]
- Gna13 (103742208): G protein subunit alpha 13 [K04639]
- Itpr1 (103751203): inositol 1,4,5-trisphosphate receptor type 1 [K04958]
- Itpr3 (103739696): inositol 1,4,5-trisphosphate receptor type 3 [K04960]
- Ryr1 (103750787): ryanodine receptor 1 [K04961]
- Igf1r (103749467): insulin like growth factor 1 receptor [K05087; EC 2.7.10.1]
- Gria1 (103741511): glutamate ionotropic receptor AMPA type subunit 1 [K05197]
- Gria2 (103751007): glutamate ionotropic receptor AMPA type subunit 2 [K05198]
- Gria3 (103734852): glutamate ionotropic receptor AMPA type subunit 3 [K05199]
- Grid2 (103743366): glutamate ionotropic receptor delta type subunit 2 [K05207]
- Crh (103747720): corticotropin releasing hormone [K05256]
- Igf1 (103733723): insulin like growth factor 1 [K05459]
- Lyn (103734185): LYN proto-oncogene, Src family tyrosine kinase [K05854; EC 2.7.10.2]
- Plcb1 (103735195): phospholipase C beta 1 [K05858; EC 3.1.4.11]
- Plcb3 (103738797): phospholipase C beta 3 [K05858; EC 3.1.4.11]
- Plcb2 (103741502): phospholipase C beta 2 [K05858; EC 3.1.4.11]
- Prkg1 (103732508): protein kinase, cGMP-dependent, type I [K07376; EC 2.7.11.12]
- Kras (103736717): KRAS proto-oncogene, GTPase [K07827]
- Nras (103734938): neuroblastoma RAS viral oncogene homolog [K07828]
- Ppp1r17 (103729457): protein phosphatase 1 regulatory subunit 17 [K08067]
- Araf (103741627): A-Raf proto-oncogene, serine/threonine kinase [K08845; EC 2.7.11.1]
- Gucy1a2 (103731324): guanylate cyclase 1 soluble subunit alpha 2 [K12318; EC 4.6.1.2]
- Gucy1a1 (103751001): guanylate cyclase 1 soluble subunit alpha [K12318; EC 4.6.1.2]
- 103727194: guanylate cyclase soluble subunit beta-2-like [K12319; EC 4.6.1.2]
- Gucy1b1 (103751002): guanylate cyclase 1 soluble subunit beta [K12319; EC 4.6.1.2]
- Nos1 (103745523): nitric oxide synthase 1 [K13240; EC 1.14.13.39]
- Pla2g4a (103726649): phospholipase A2 group IVA [K16342; EC 3.1.1.4]
- Pla2g4c (103732429): phospholipase A2 group IVC [K16342; EC 3.1.1.4]
- Pla2g4b (103744942): phospholipase A2 group IVB [K16342; EC 3.1.1.4]
- Pla2g4e (103744945): phospholipase A2 group IVE [K16342; EC 3.1.1.4]
- Pla2g4d (103744946): phospholipase A2 group IVD [K16342; EC 3.1.1.4]
- Pla2g4f (103744947): phospholipase A2 group IVF [K16342; EC 3.1.1.4]
- Prkg2 (103735969): protein kinase, cGMP-dependent, type II [K19477; EC 2.7.11.12]
- Prkcb (103746928): protein kinase C beta [K19662; EC 2.7.11.13]
- Prkcg (103729666): protein kinase C gamma [K19663; EC 2.7.11.13]
